A KEGG organism pathway
Organism: Streptomonospora litoralis (Prokaryotes > Bacteria > Actinomycetota > Streptomonospora)
The steps and any description are KEGG's general ones. This genome's genes are matched to them by orthology.

Reactions:
L-Alanine <=> D-Alanine (R00401, EC 5.1.1.1). Catalysed by alanine racemase: alr (EKD16_02675).
D-Alanine => D-Alanyl-D-alanine. ATP + 2 D-Alanine <=> ADP + Orthophosphate + D-Alanyl-D-alanine (R01150, EC 6.3.2.4). Catalysed by D-alanine-D-alanine ligase: ddl1 (EKD16_05955), ddl2 (EKD16_12135).
D-Glutamine => D-Glutamate. D-Glutamine + H2O <=> D-Glutamate + Ammonia (R01579, EC 3.5.1.2). Catalysed by phosphoribosylformylglycinamidine synthase subunit PurQ / glutaminase: purQ (EKD16_01180).
D-Glutamate => UDP-N-acetylmuramoyl-L-alanyl-D-glutamate. ATP + UDP-N-acetylmuramoyl-L-alanine + D-Glutamate <=> ADP + Orthophosphate + UDP-N-acetylmuramoyl-L-alanyl-D-glutamate (R02783, EC 6.3.2.9). Catalysed by UDP-N-acetylmuramoylalanine--D-glutamate ligase: murD (EKD16_10520).
L-Glutamate <=> D-Glutamate (R00260, EC 5.1.1.3). Catalysed by glutamate racemase: murI (EKD16_17710).
D-Cysteine => Pyruvate. D-Cysteine + H2O <=> Hydrogen sulfide + Ammonia + Pyruvate (R01874, EC 4.4.1.15). Catalysed by D-cysteine desulfhydrase: cuyA (EKD16_06050).
LL-2,6-Diaminoheptanedioate <=> meso-2,6-Diaminoheptanedioate (R02735, EC 5.1.1.7). Catalysed by diaminopimelate epimerase: dapF (EKD16_07440).
meso-2,6-Diaminoheptanedioate => L-Lysine. meso-2,6-Diaminoheptanedioate <=> L-Lysine + CO2 (R00451, EC 4.1.1.20). Catalysed by diaminopimelate decarboxylase: btrK (EKD16_04060), lysA (EKD16_05195).

Name of this pathway: D-Amino acid metabolism - Streptomonospora litoralis
KEGG pathway strr00470
Class: Metabolism > Metabolism of other amino acids
